Fatty acid biosynthesis - Polystyrenella longa
KEGG pathway plon00061
Organism: Polystyrenella longa (Prokaryotes > Bacteria > Planctomycetota > Polystyrenella)
Genes are placed on KEGG's reference pathway by orthology. The organism may not use every step.
Only part of this genome's gene assignments is listed here.
Class: Metabolism > Lipid metabolism

[Fatty acid biosynthesis, elongation (module M00083, complete in this genome)]
Step 1: Acetyl-[acyl-carrier protein] + Malonyl-[acyl-carrier protein] => Acetoacetyl-[acp]. Acetyl-[acyl-carrier protein] + Malonyl-[acyl-carrier protein] <=> Acetoacetyl-[acp] + CO2 + Acyl-carrier protein (R04355, EC 2.3.1.179). Catalysed by 3-oxoacyl-[acyl-carrier-protein] synthase II: fabF_1 (Pla110_01070), fabF_2 (Pla110_16640), fabF_3 (Pla110_18850), fabF_4 (Pla110_23200), fabF_5 (Pla110_44780).
Step 2: Acetoacetyl-[acp] <=> (3R)-3-Hydroxybutanoyl-[acyl-carrier protein]. (3R)-3-Hydroxybutanoyl-[acyl-carrier protein] + NADP+ <=> Acetoacetyl-[acp] + NADPH + H+ (R04533, EC 1.1.1.100). Catalysed by 3-oxoacyl-[acyl-carrier protein] reductase: fabG_1 (Pla110_01040), fabG_4 (Pla110_16110), fabG_5 (Pla110_19220).
Step 3: (3R)-3-Hydroxybutanoyl-[acyl-carrier protein] <=> But-2-enoyl-[acyl-carrier protein]. (3R)-3-Hydroxybutanoyl-[acyl-carrier protein] <=> But-2-enoyl-[acyl-carrier protein] + H2O (R04428, EC 4.2.1.59). Catalysed by 3-hydroxyacyl-[acyl-carrier-protein] dehydratase: fabZ_1 (Pla110_01030), fabZ_2 (Pla110_01060), fabZ_3 (Pla110_22730), fabZ_4 (Pla110_38030).
Step 4: But-2-enoyl-[acyl-carrier protein] <=> Butyryl-[acp]. Butyryl-[acp] + NAD+ <=> But-2-enoyl-[acyl-carrier protein] + NADH + H+ (R04429, EC 1.3.1.9). Catalysed by enoyl-[acyl-carrier protein] reductase I: fabI_1 (Pla110_02170), fabI_2 (Pla110_23410). Alternatively: Butyryl-[acp] + NADP+ <=> But-2-enoyl-[acyl-carrier protein] + NADPH + H+ (R04430, EC 1.3.1.10, 1.3.1.104). Catalysed by enoyl-[acyl-carrier protein] reductase I: fabI_1, fabI_2; enoyl-[acyl-carrier protein] reductase III: fabL (Pla110_25280).
Step 5: Butyryl-[acp] + Malonyl-[acyl-carrier protein] => 3-Oxohexanoyl-[acp]. Butyryl-[acp] + Malonyl-[acyl-carrier protein] <=> 3-Oxohexanoyl-[acp] + CO2 + Acyl-carrier protein (R04952, EC 2.3.1.179). Catalysed by 3-oxoacyl-[acyl-carrier-protein] synthase II: fabF_1, fabF_2, fabF_3, fabF_4, fabF_5.
Step 6: 3-Oxohexanoyl-[acp] <=> (3R)-3-Hydroxyhexanoyl-[acyl-carrier protein]. (3R)-3-Hydroxyhexanoyl-[acyl-carrier protein] + NADP+ <=> 3-Oxohexanoyl-[acp] + NADPH + H+ (R04953, EC 1.1.1.100). Catalysed by 3-oxoacyl-[acyl-carrier protein] reductase: fabG_1, fabG_4, fabG_5.
Step 7: (3R)-3-Hydroxyhexanoyl-[acyl-carrier protein] <=> trans-Hex-2-enoyl-[acp]. (3R)-3-Hydroxyhexanoyl-[acyl-carrier protein] <=> trans-Hex-2-enoyl-[acp] + H2O (R04954, EC 4.2.1.59). Catalysed by 3-hydroxyacyl-[acyl-carrier-protein] dehydratase: fabZ_1, fabZ_2, fabZ_3, fabZ_4.
Step 8: trans-Hex-2-enoyl-[acp] <=> Hexanoyl-[acp]. Hexanoyl-[acp] + NAD+ <=> trans-Hex-2-enoyl-[acp] + NADH + H+ (R04955, EC 1.3.1.9). Catalysed by enoyl-[acyl-carrier protein] reductase I: fabI_1, fabI_2. Alternatively: Hexanoyl-[acp] + NADP+ <=> trans-Hex-2-enoyl-[acp] + NADPH + H+ (R04956, EC 1.3.1.10, 1.3.1.104). Catalysed by enoyl-[acyl-carrier protein] reductase I: fabI_1, fabI_2; enoyl-[acyl-carrier protein] reductase III: fabL.
Step 9: Hexanoyl-[acp] + Malonyl-[acyl-carrier protein] => 3-Oxooctanoyl-[acp]. Hexanoyl-[acp] + Malonyl-[acyl-carrier protein] <=> 3-Oxooctanoyl-[acp] + CO2 + Acyl-carrier protein (R04957, EC 2.3.1.179). Catalysed by 3-oxoacyl-[acyl-carrier-protein] synthase II: fabF_1, fabF_2, fabF_3, fabF_4, fabF_5.
Step 10: 3-Oxooctanoyl-[acp] <=> (3R)-3-Hydroxyoctanoyl-[acyl-carrier protein]. (3R)-3-Hydroxyoctanoyl-[acyl-carrier protein] + NADP+ <=> 3-Oxooctanoyl-[acp] + NADPH + H+ (R04536, EC 1.1.1.100). Catalysed by 3-oxoacyl-[acyl-carrier protein] reductase: fabG_1, fabG_4, fabG_5.
Step 11: (3R)-3-Hydroxyoctanoyl-[acyl-carrier protein] <=> trans-Oct-2-enoyl-[acp]. (3R)-3-Hydroxyoctanoyl-[acyl-carrier protein] <=> trans-Oct-2-enoyl-[acp] + H2O (R04537, EC 4.2.1.59). Catalysed by 3-hydroxyacyl-[acyl-carrier-protein] dehydratase: fabZ_1, fabZ_2, fabZ_3, fabZ_4.
Step 12: trans-Oct-2-enoyl-[acp] <=> Octanoyl-[acp]. Octanoyl-[acp] + NAD+ <=> trans-Oct-2-enoyl-[acp] + NADH + H+ (R04958, EC 1.3.1.9). Catalysed by enoyl-[acyl-carrier protein] reductase I: fabI_1, fabI_2. Alternatively: Octanoyl-[acp] + NADP+ <=> trans-Oct-2-enoyl-[acp] + NADPH + H+ (R04959, EC 1.3.1.10, 1.3.1.104). Catalysed by enoyl-[acyl-carrier protein] reductase I: fabI_1, fabI_2; enoyl-[acyl-carrier protein] reductase III: fabL.
Step 13: Octanoyl-[acp] + Malonyl-[acyl-carrier protein] => 3-Oxodecanoyl-[acp]. Octanoyl-[acp] + Malonyl-[acyl-carrier protein] <=> 3-Oxodecanoyl-[acp] + CO2 + Acyl-carrier protein (R04960, EC 2.3.1.179). Catalysed by 3-oxoacyl-[acyl-carrier-protein] synthase II: fabF_1, fabF_2, fabF_3, fabF_4, fabF_5.
Step 14: 3-Oxodecanoyl-[acp] <=> (3R)-3-Hydroxydecanoyl-[acyl-carrier protein]. (3R)-3-Hydroxydecanoyl-[acyl-carrier protein] + NADP+ <=> 3-Oxodecanoyl-[acp] + NADPH (R04534, EC 1.1.1.100). Catalysed by 3-oxoacyl-[acyl-carrier protein] reductase: fabG_1, fabG_4, fabG_5.
Step 15: (3R)-3-Hydroxydecanoyl-[acyl-carrier protein] <=> trans-Dec-2-enoyl-[acp]. (3R)-3-Hydroxydecanoyl-[acyl-carrier protein] <=> trans-Dec-2-enoyl-[acp] + H2O (R04535, EC 4.2.1.59). Catalysed by 3-hydroxyacyl-[acyl-carrier-protein] dehydratase: fabZ_1, fabZ_2, fabZ_3, fabZ_4.
Step 16: trans-Dec-2-enoyl-[acp] <=> Decanoyl-[acp]. Decanoyl-[acp] + NAD+ <=> trans-Dec-2-enoyl-[acp] + NADH + H+ (R04961, EC 1.3.1.9). Catalysed by enoyl-[acyl-carrier protein] reductase I: fabI_1, fabI_2. Alternatively: Decanoyl-[acp] + NADP+ <=> trans-Dec-2-enoyl-[acp] + NADPH + H+ (R04962, EC 1.3.1.10, 1.3.1.104). Catalysed by enoyl-[acyl-carrier protein] reductase I: fabI_1, fabI_2; enoyl-[acyl-carrier protein] reductase III: fabL.
Step 17: Decanoyl-[acp] + Malonyl-[acyl-carrier protein] => 3-Oxododecanoyl-[acp]. Decanoyl-[acp] + Malonyl-[acyl-carrier protein] <=> 3-Oxododecanoyl-[acp] + CO2 + Acyl-carrier protein (R04963, EC 2.3.1.179). Catalysed by 3-oxoacyl-[acyl-carrier-protein] synthase II: fabF_1, fabF_2, fabF_3, fabF_4, fabF_5.
Step 18: 3-Oxododecanoyl-[acp] <=> (3R)-3-Hydroxydodecanoyl-[acyl-carrier protein]. (3R)-3-Hydroxydodecanoyl-[acyl-carrier protein] + NADP+ <=> 3-Oxododecanoyl-[acp] + NADPH + H+ (R04964, EC 1.1.1.100). Catalysed by 3-oxoacyl-[acyl-carrier protein] reductase: fabG_1, fabG_4, fabG_5.
Step 19: (3R)-3-Hydroxydodecanoyl-[acyl-carrier protein] <=> trans-Dodec-2-enoyl-[acp]. (3R)-3-Hydroxydodecanoyl-[acyl-carrier protein] <=> trans-Dodec-2-enoyl-[acp] + H2O (R04965, EC 4.2.1.59). Catalysed by 3-hydroxyacyl-[acyl-carrier-protein] dehydratase: fabZ_1, fabZ_2, fabZ_3, fabZ_4.
Step 20: trans-Dodec-2-enoyl-[acp] <=> Dodecanoyl-[acyl-carrier protein]. Dodecanoyl-[acyl-carrier protein] + NAD+ <=> trans-Dodec-2-enoyl-[acp] + NADH + H+ (R04724, EC 1.3.1.9). Catalysed by enoyl-[acyl-carrier protein] reductase I: fabI_1, fabI_2. Alternatively: Dodecanoyl-[acyl-carrier protein] + NADP+ <=> trans-Dodec-2-enoyl-[acp] + NADPH + H+ (R04725, EC 1.3.1.10, 1.3.1.104). Catalysed by enoyl-[acyl-carrier protein] reductase I: fabI_1, fabI_2; enoyl-[acyl-carrier protein] reductase III: fabL.
Step 21: Dodecanoyl-[acyl-carrier protein] + Malonyl-[acyl-carrier protein] => 3-Oxotetradecanoyl-[acp]. Dodecanoyl-[acyl-carrier protein] + Malonyl-[acyl-carrier protein] <=> 3-Oxotetradecanoyl-[acp] + CO2 + Acyl-carrier protein (R04726, EC 2.3.1.179). Catalysed by 3-oxoacyl-[acyl-carrier-protein] synthase II: fabF_1, fabF_2, fabF_3, fabF_4, fabF_5.
Step 22: 3-Oxotetradecanoyl-[acp] <=> (3R)-3-Hydroxytetradecanoyl-[acyl-carrier protein]. (3R)-3-Hydroxytetradecanoyl-[acyl-carrier protein] + NADP+ <=> 3-Oxotetradecanoyl-[acp] + NADPH + H+ (R04566, EC 1.1.1.100). Catalysed by 3-oxoacyl-[acyl-carrier protein] reductase: fabG_1, fabG_4, fabG_5.
Step 23: (3R)-3-Hydroxytetradecanoyl-[acyl-carrier protein] <=> trans-Tetradec-2-enoyl-[acp]. (3R)-3-Hydroxytetradecanoyl-[acyl-carrier protein] <=> trans-Tetradec-2-enoyl-[acp] + H2O (R04568, EC 4.2.1.59). Catalysed by 3-hydroxyacyl-[acyl-carrier-protein] dehydratase: fabZ_1, fabZ_2, fabZ_3, fabZ_4.
Step 24: trans-Tetradec-2-enoyl-[acp] <=> Tetradecanoyl-[acp]. Tetradecanoyl-[acp] + NAD+ <=> trans-Tetradec-2-enoyl-[acp] + NADH + H+ (R04966, EC 1.3.1.9). Catalysed by enoyl-[acyl-carrier protein] reductase I: fabI_1, fabI_2. Alternatively: Tetradecanoyl-[acp] + NADP+ <=> trans-Tetradec-2-enoyl-[acp] + NADPH + H+ (R04967, EC 1.3.1.10, 1.3.1.104). Catalysed by enoyl-[acyl-carrier protein] reductase I: fabI_1, fabI_2; enoyl-[acyl-carrier protein] reductase III: fabL.
Step 25: Tetradecanoyl-[acp] + Malonyl-[acyl-carrier protein] => 3-Oxohexadecanoyl-[acp]. Tetradecanoyl-[acp] + Malonyl-[acyl-carrier protein] <=> 3-Oxohexadecanoyl-[acp] + CO2 + Acyl-carrier protein (R04968, EC 2.3.1.179). Catalysed by 3-oxoacyl-[acyl-carrier-protein] synthase II: fabF_1, fabF_2, fabF_3, fabF_4, fabF_5.
Step 26: 3-Oxohexadecanoyl-[acp] <=> (3R)-3-Hydroxypalmitoyl-[acyl-carrier protein]. (3R)-3-Hydroxypalmitoyl-[acyl-carrier protein] + NADP+ <=> 3-Oxohexadecanoyl-[acp] + NADPH + H+ (R04543, EC 1.1.1.100). Catalysed by 3-oxoacyl-[acyl-carrier protein] reductase: fabG_1, fabG_4, fabG_5.
Step 27: (3R)-3-Hydroxypalmitoyl-[acyl-carrier protein] <=> trans-Hexadec-2-enoyl-[acp]. (3R)-3-Hydroxypalmitoyl-[acyl-carrier protein] <=> trans-Hexadec-2-enoyl-[acp] + H2O (R04544, EC 4.2.1.59). Catalysed by 3-hydroxyacyl-[acyl-carrier-protein] dehydratase: fabZ_1, fabZ_2, fabZ_3, fabZ_4.
Step 28: trans-Hexadec-2-enoyl-[acp] <=> Hexadecanoyl-[acp]. Hexadecanoyl-[acp] + NAD+ <=> trans-Hexadec-2-enoyl-[acp] + NADH + H+ (R04969, EC 1.3.1.9). Catalysed by enoyl-[acyl-carrier protein] reductase I: fabI_1, fabI_2. Alternatively: Hexadecanoyl-[acp] + NADP+ <=> trans-Hexadec-2-enoyl-[acp] + NADPH + H+ (R04970, EC 1.3.1.10, 1.3.1.104). Catalysed by enoyl-[acyl-carrier protein] reductase I: fabI_1, fabI_2; enoyl-[acyl-carrier protein] reductase III: fabL.

[Fatty acid biosynthesis, initiation (module M00082, complete in this genome)]
Step 1: Acetyl-CoA <=> Malonyl-CoA. ATP + Acetyl-CoA + HCO3- <=> ADP + Orthophosphate + Malonyl-CoA (R00742, EC 6.4.1.2). Catalysed by acetyl-CoA carboxylase, biotin carboxylase subunit: accC (Pla110_44700); acetyl-CoA carboxylase carboxyl transferase subunit alpha: accA (Pla110_15820); acetyl-CoA carboxylase carboxyl transferase subunit beta: accD (Pla110_45100); acetyl-CoA carboxylase biotin carboxyl carrier protein: accB (Pla110_44690).
Step 2: Malonyl-CoA => Malonyl-[acyl-carrier protein]. Malonyl-CoA + Acyl-carrier protein <=> CoA + Malonyl-[acyl-carrier protein] (R01626, EC 2.3.1.39). Catalysed by [acyl-carrier-protein] S-malonyltransferase: fabD (Pla110_18870).
Step 3: From the substrate of step 1: Acetyl-CoA => Acetyl-[acyl-carrier protein]. Reaction R01624.
Step 4: Acetyl-[acyl-carrier protein] + Malonyl-[acyl-carrier protein] => Acetoacetyl-[acp]. Reaction R04355 (fabF_1, fabF_2, fabF_3, fabF_4, fabF_5), as in step 1 of module M00083.
Alternative to steps 3-4: Acetyl-CoA + Malonyl-[acyl-carrier protein] => Acetoacetyl-[acp]. Acetyl-CoA + Malonyl-[acyl-carrier protein] <=> Acetoacetyl-[acp] + CoA + CO2 (R10707, EC 2.3.1.180). Catalysed by 3-oxoacyl-[acyl-carrier-protein] synthase III: fabH_1 (Pla110_00950), fabH_3 (Pla110_19910), fabH_4 (Pla110_25790).

[Further reactions]
Hexadecanoic acid => Palmitoyl-CoA. ATP + Hexadecanoic acid + CoA <=> AMP + Palmitoyl-CoA + Diphosphate (R01280, EC 6.2.1.3). Catalysed by long-chain-fatty-acid---CoA ligase: Pla110_11890, Pla110_18150.
Acyl-[acyl-carrier protein] + Malonyl-[acyl-carrier protein] => 3-Oxoacyl-[acyl-carrier protein]. Acyl-[acyl-carrier protein] + Malonyl-[acyl-carrier protein] <=> 3-Oxoacyl-[acyl-carrier protein] + CO2 + Acyl-carrier protein (R02768, EC 2.3.1.179). Catalysed by 3-oxoacyl-[acyl-carrier-protein] synthase II: fabF_1, fabF_2, fabF_3, fabF_4, fabF_5.
3-Oxoacyl-[acyl-carrier protein] <=> (3R)-3-Hydroxyacyl-[acyl-carrier protein]. (3R)-3-Hydroxyacyl-[acyl-carrier protein] + NADP+ <=> 3-Oxoacyl-[acyl-carrier protein] + NADPH + H+ (R02767, EC 1.1.1.100). Catalysed by 3-oxoacyl-[acyl-carrier protein] reductase: fabG_1, fabG_4, fabG_5.
(3R)-3-Hydroxyacyl-[acyl-carrier protein] <=> trans-2,3-Dehydroacyl-[acyl-carrier protein]. (3R)-3-Hydroxyacyl-[acyl-carrier protein] <=> trans-2,3-Dehydroacyl-[acyl-carrier protein] + H2O (R10208, EC 4.2.1.59). Catalysed by 3-hydroxyacyl-[acyl-carrier-protein] dehydratase: fabZ_1, fabZ_2, fabZ_3, fabZ_4.
trans-2,3-Dehydroacyl-[acyl-carrier protein] <=> Acyl-[acyl-carrier protein]. Acyl-[acyl-carrier protein] + NAD+ <=> trans-2,3-Dehydroacyl-[acyl-carrier protein] + NADH + H+ (R01403, EC 1.3.1.9). Catalysed by enoyl-[acyl-carrier protein] reductase I: fabI_1, fabI_2.
trans-2,3-Dehydroacyl-[acyl-carrier protein] <=> Acyl-[acyl-carrier protein]. Acyl-[acyl-carrier protein] + NADP+ <=> trans-2,3-Dehydroacyl-[acyl-carrier protein] + NADPH + H+ (R01404, EC 1.3.1.10, 1.3.1.104). Catalysed by enoyl-[acyl-carrier protein] reductase I: fabI_1, fabI_2; enoyl-[acyl-carrier protein] reductase III: fabL.
Hexadecanoyl-[acp] + Malonyl-[acyl-carrier protein] => 3-Oxostearoyl-[acp]. Hexadecanoyl-[acp] + Malonyl-[acyl-carrier protein] <=> 3-Oxostearoyl-[acp] + Acyl-carrier protein + CO2 (R07762, EC 2.3.1.179). Catalysed by 3-oxoacyl-[acyl-carrier-protein] synthase II: fabF_1, fabF_2, fabF_3, fabF_4, fabF_5.
3-Oxostearoyl-[acp] <=> (3R)-3-Hydroxyoctadecanoyl-[acyl-carrier protein]. 3-Oxostearoyl-[acp] + NADPH + H+ <=> (3R)-3-Hydroxyoctadecanoyl-[acyl-carrier protein] + NADP+ (R07763, EC 1.1.1.100). Catalysed by 3-oxoacyl-[acyl-carrier protein] reductase: fabG_1, fabG_4, fabG_5.
(3R)-3-Hydroxyoctadecanoyl-[acyl-carrier protein] <=> (2E)-Octadecenoyl-[acp]. (3R)-3-Hydroxyoctadecanoyl-[acyl-carrier protein] <=> (2E)-Octadecenoyl-[acp] + H2O (R07764, EC 2.3.1.-, 4.2.1.-). Catalysed by 3-hydroxyacyl-[acyl-carrier-protein] dehydratase: fabZ_1, fabZ_2, fabZ_3, fabZ_4.
(2E)-Octadecenoyl-[acp] <=> Octadecanoyl-[acyl-carrier protein]. (2E)-Octadecenoyl-[acp] + NADH + H+ <=> Octadecanoyl-[acyl-carrier protein] + NAD+ (R07765, EC 1.3.1.9). Catalysed by enoyl-[acyl-carrier protein] reductase I: fabI_1, fabI_2.
Long-chain fatty acid => Long-chain acyl-CoA. ATP + Long-chain fatty acid + CoA <=> AMP + Diphosphate + Long-chain acyl-CoA (R00390, EC 6.2.1.3). Catalysed by long-chain-fatty-acid---CoA ligase: Pla110_11890, Pla110_18150.

[Modules complete in this genome]
beta-Oxidation, acyl-CoA synthesis (M00086)
Fatty acid biosynthesis, initiation (M00082)
Fatty acid biosynthesis, elongation (M00083)
